Gut microbiome atlas model msp_0758: Glycerophospholipid metabolism
Organism: unclassified Lachnospiraceae (metagenomic species pangenome msp_0758)
9 reactions.
The model file names no subsystems; reactions are grouped by the subsystem or pathway that their identifiers have in BiGG, VMH, KEGG or MetaCyc, so a group may be only a fragment of its pathway.

1. sn-Glycero-3-phosphocholine glycerophosphohydrolase, EC 3.1.4.2, 3.1.4.46
   H2O + Glycerophosphocholine → Glycerol-3-phosphate + Choline  (cytosol)

2. sn-Glycerol-3-phosphate:(acceptor) 2-oxidoreductase, EC 1.1.99.5
   FAD + Glycerol-3-phosphate ⇌ Glycerone-phosphate + FADH2  (cytosol)

3. sn-Glycerol-3-phosphate:NAD+ 2-oxidoreductase, EC 1.1.1.8, 1.1.1.94, 1.1.1.261
   NADH + H+ + Glycerone-phosphate → NAD + Glycerol-3-phosphate  (cytosol)

4. CDPdiacylglycerol:sn-glycerol-3-phosphate 3-phosphatidyltransferase, EC 2.7.8.5
   Glycerol-3-phosphate + CDP-diacylglycerol → CMP + Phosphatidylglycerophosphate  (cytosol)

5. sn-Glycerol-3-phosphate:NADP+ 2-oxidoreductase, EC 1.1.1.261, 1.1.1.94
   NADPH + H+ + Glycerone-phosphate → NADP + Glycerol-3-phosphate  (cytosol)

6. sn-Glycero-3-phosphoethanolamine glycerophosphohydrolase, EC 3.1.4.2, 3.1.4.46
   H2O + Glycerophosphoethanolamine → Glycerol-3-phosphate + Aminoethanol  (cytosol)

7. Ethanolamine ammonia-lyase, EC 4.3.1.7
   Aminoethanol → NH3 + Acetaldehyde  (cytosol)

8. CTP:phosphatidate cytidyltransferase, EC 2.7.7.41
   CTP + 1,2-diacyl-sn-glycerol 3-phosphate ⇌ PPi + CDP-diacylglycerol  (cytosol)

9. cardiolipin synthase, EC 2.7.8.-
   2 Phosphatidylglycerol ⇌ Glycerol + Cardiolipin  (cytosol)